MapMan bin: Polyamine metabolism > polyamine degradation > copper-containing amine oxidase (CuAO)
Species: Malus domestica
Database: MapMan bin assignment (PLAZA 5.0)
Identifier: 8.5.1
Parent bin: Polyamine metabolism > polyamine degradation

Genes assigned to this bin (6):
MD16G1192300, MD02G1257400, MD16G1191900, MD16G1192100, MD06G1075500, MD13G1191800
